Transport, Outer Membrane in Actinokineospora enzanensis DSM 44649
Subsystem of EMBL GEMs Actinokineospora enzanensis DSM 44649, a genome-scale metabolic model of Actinokineospora enzanensis DSM 44649. It holds 10 reactions.
The model file names no subsystems; reactions are grouped by the subsystem or pathway that their identifiers have in BiGG, VMH, KEGG or MetaCyc, so a group may be only a fragment of its pathway.

reaction | equation | compartment | EC | gene rule | PMID
3OXOADPt LPAREN ex RPAREN | 3-Oxoadipate [extracellular space] <=> 3-Oxoadipate [periplasm] | several | - | - | -
4-hydroxybenzaldehyde transport via diffusion (extracellular to periplasm) | 4-Hydroxybenzaldehyde [extracellular space] <=> 4-Hydroxybenzaldehyde [periplasm] | several | - | - | -
Adenosine transport via diffusion (extracellular to periplasm) | Adenosine [extracellular space] <=> Adenosine [periplasm] | several | - | - | -
Benzaldehyde transport via diffusion (Extra-organism to periplasm) | Benzaldehyde [periplasm] <=> Benzaldehyde [extracellular space] | several | - | - | -
Deoxyadenosine transport via diffusion (extracellular to periplasm) | Deoxyadenosine [extracellular space] <=> Deoxyadenosine [periplasm] | several | - | - | -
Deoxycytidine transport via diffusion (extracellular to periplasm) | Deoxycytidine [extracellular space] <=> Deoxycytidine [periplasm] | several | - | - | -
4-hydroxyphenylacetate transport via diffusion (extracellular to periplasm) | 4-Hydroxyphenylacetate [extracellular space] <=> 4-Hydroxyphenylacetate [periplasm] | several | - | - | -
Isobutyrate transport via diffusion (extracellular to periplasm) | Isobutyrate [extracellular space] <=> Isobutyrate [periplasm] | several | - | - | -
Octadecenoate (n-C18:1) transport via facilitated irreversible diffusion (extracellular to periplasm) | Octadecenoate (n-C18:1) [extracellular space] => Octadecenoate (n-C18:1) [periplasm] | several | - | - | -
Tetradecanoate transport via facilitated irreversible diffusion (extracellular to periplasm) | Tetradecanoate (n-C14:0) [extracellular space] => Tetradecanoate (n-C14:0) [periplasm] | several | - | - | -